Organism: Sphingobium lactosutens DS20. Proteins placed by automatic annotation (unreviewed entries).

Sub-pathway: 7,8-dihydroneopterin triphosphate from GTP
Step 1 of 1: GTP cyclohydrolase I (EC 3.5.4.16). Genes: folE (RLDS_08635, T0HSW3)
  GTP + H2O = 7,8-dihydroneopterin 3'-triphosphate + formate + H(+) [RHEA:17473]

Pathway: 7,8-dihydroneopterin triphosphate biosynthesis (cofactor biosynthesis) in Sphingobium lactosutens DS20.
